Lipid metabolism > lipid degradation > glycerol metabolism > glycerol-3-phosphatase
Secale cereale, MapMan bin assignment (PLAZA 5.0)

Identifier: 5.7.4.1
Parent bin: Lipid metabolism > lipid degradation > glycerol metabolism

Genes assigned to this bin (2):
- GWHGASIY035022
- GWHGASIY035024
